phosphatidate metabolism, as a signaling molecule in Chondrus crispus
Subsystem of ccrgem Chondrus 1.3, a genome-scale metabolic model of Chondrus crispus. It holds 3 reactions and 3 genes.

- a phosphatidylcholine + H2O -> a 1,2-diacyl-sn-glycerol 3-phosphate + H+ + choline in the cytosol. Phospholipase D, encoded by CHC_T00004230001_1.
- a 1-phosphatidyl-1D-myo-inositol 4,5-bisphosphate + H2O -> D-myo-inositol (1,4,5)-trisphosphate + H+ + a 1,2-diacyl-sn-glycerol in the cytosol. 1-phosphatidyl-1D-myo-inositol-4,5-bisphosphate inositoltrisphosphohydrolase, encoded by CHC_T00005154001_1.
- ATP + a 1,2-diacyl-sn-glycerol -> a 1,2-diacyl-sn-glycerol 3-phosphate + H+ + ADP in the cytosol. 1,2-diacylglycerol kinase (ambiguous), encoded by CHC_T00008540001_1.

Genes: CHC_T00004230001_1, CHC_T00008540001_1, CHC_T00005154001_1